Folate biosynthesis in Cyanothece sp. PCC 7425
Subsystem of KBase model GCF_000022045.1, a genome-scale metabolic model of Cyanothece sp. PCC 7425. It holds 18 reactions and 12 genes.
The model file names no subsystems; reactions are grouped by the subsystem or pathway that their identifiers have in BiGG, VMH, KEGG or MetaCyc, so a group may be only a fragment of its pathway.

reaction | equation | compartment | EC | gene rule | PMID
5,6,7,8-tetrahydrobiopterin:NAD+ oxidoreductase | NADH + H+ + Dihydrobiopterin <=> NAD + Tetrahydrobiopterin | cytosol | 1.5.1.34, 1.6.99.7 | CYAN7425_RS20845 | -
Tetrahydrobiopterin:NADP+ oxidoreductase | NADP + Tetrahydrobiopterin <=> NADPH + H+ + 6-Lactoyl-5,6,7,8-tetrahydropterin | cytosol | 1.1.1.153 | CYAN7425_RS00980 | -
6-Lactoyl-5,6,7,8-tetrahydropterin:NADP+ 2'-oxidoreductase | NADP + 6-Lactoyl-5,6,7,8-tetrahydropterin <=> NADPH + H+ + 6-Pyruvoyltetrahydropterin | cytosol | 1.1.1.153, 1.1.1.220 | CYAN7425_RS00980 | -
2-amino-4-hydroxy-6-(erythro-1,2,3-trihydroxypropyl) dihydropteridine triphosphate lyase | 7,8-Dihydroneopterin 3'-triphosphate <=> Triphosphate + 6-Pyruvoyltetrahydropterin | cytosol | 4.2.3.12 | CYAN7425_RS01140 | -
5,6,7,8-tetrahydrobiopterin:NADP+ oxidoreductase | NADPH + H+ + Dihydrobiopterin <=> NADP + Tetrahydrobiopterin | cytosol | 1.5.1.34 | CYAN7425_RS20845 | -
chorismate:L-glutamine aminotransferase | L-Glutamine + Chorismate <=> L-Glutamate + ADC | cytosol | 2.6.1.85 | CYAN7425_RS21080 or CYAN7425_RS05060 | -
7,8-dihydropteroate:L-glutamate ligase (ADP-forming) | ATP + L-Glutamate + Dihydropteroate => ADP + Phosphate + H+ + Dihydrofolate | cytosol | 6.3.2.12, 6.3.2.17 | CYAN7425_RS20415 | -
Tetrahydrofolate:L-glutamate gamma-ligase (ADP-forming) | ATP + L-Glutamate + Tetrahydrofolate => ADP + Phosphate + H+ + THF-L-glutamate | cytosol | 6.3.2.17 | CYAN7425_RS20415 | -
4-amino-4-deoxychorismate pyruvate-lyase | ADC => Pyruvate + H+ + ABEE | cytosol | 4.1.3.38 | - | -
2-amino-4-hydroxy-6-hydroxymethyl-7,8-dihydropteridine-diphosphate:4-aminobenzoate 2-amino-4-hydroxydihydropteridine-6-methenyltransferase | ABEE + 2-Amino-4-hydroxy-6-hydroxymethyl-7-8-dihydropteridinediphosphate => PPi + H+ + Dihydropteroate | cytosol | 2.5.1.15 | CYAN7425_RS09275 | -
2-amino-4-hydroxy-6-hydroxymethyl-7,8-dihydropteridine:4-aminobenzoate 2-amino-4-hydroxydihydropteridine-6-methenyltransferase | ABEE + 6-hydroxymethyl dihydropterin <=> H2O + Dihydropteroate | cytosol | 2.5.1.15 | CYAN7425_RS09275 | -
GTP 8,9-hydrolase | H2O + GTP => Formamidopyrimidine nucleoside triphosphate | cytosol | 3.5.4.16 | CYAN7425_RS00985 | -
formamidopyrimidine nucleoside triphosphate amidohydrolase | H2O + Formamidopyrimidine nucleoside triphosphate <=> Formate + H+ + 2,5-Diaminopyrimidine nucleoside triphosphate | cytosol | 3.5.4.16 | CYAN7425_RS00985 | -
2,5-Diaminopyrimidine nucleoside triphosphate mutase | 2,5-Diaminopyrimidine nucleoside triphosphate <=> 2,5-Diamino-6-(5'-triphosphoryl-3',4'-trihydroxy-2'-oxopentyl)- amino-4-oxopyrimidine | cytosol | 3.5.4.16 | CYAN7425_RS00985 | -
2-Amino-4-hydroxy-6-(erythro-1,2,3-trihydroxypropyl) dihydropteridine triphosphate hydrolase | 2,5-Diamino-6-(5'-triphosphoryl-3',4'-trihydroxy-2'-oxopentyl)- amino-4-oxopyrimidine => H2O + 7,8-Dihydroneopterin 3'-triphosphate | cytosol | 3.5.4.16 | CYAN7425_RS00985 | -
2-Amino-4-hydroxy-6-(erythro-1,2,3-trihydroxypropyl) dihydropteridine triphosphate phosphohydrolase (alkaline optimum) | 3 H2O + 7,8-Dihydroneopterin 3'-triphosphate => 3 Phosphate + 3 H+ + Dihydroneopterin | cytosol | 3.1.3.1 | CYAN7425_RS06240 and CYAN7425_RS19915 | -
2-amino-4-hydroxy-6-(D-erythro-1,2,3-trihydroxypropyl)-7,8-dihydropteridine glycolaldehyde-lyase | Dihydroneopterin <=> Glycolaldehyde + 6-hydroxymethyl dihydropterin | cytosol | 4.1.2.25 | CYAN7425_RS04290 | -
ATP:2-amino-4-hydroxy-6-hydroxymethyl-7,8-dihydropteridine 6'-pyrophosphotransferase | ATP + 6-hydroxymethyl dihydropterin <=> AMP + H+ + 2-Amino-4-hydroxy-6-hydroxymethyl-7-8-dihydropteridinediphosphate | cytosol | 2.7.6.3 | CYAN7425_RS00190 | -